Serine biosynthesis in Anaplasma phagocytophilum HZ

Genome GCF_000013125.1 (Alphaproteobacteria); 1 of 4 orthologous groups present.

- GlyA, Glycine/serine hydroxymethyltransferase (COG0112; EC 2.1.2.1): APH_RS00690 (WP_011450304.1, 425 aa)
  (6R)-5,10-methylene-5,6,7,8-tetrahydrofolate + glycine + H2O = (6S)-5,6,7,8-tetrahydrofolate + L-serine
Not found in this genome: SerA (COG0111), SerC (COG1932), SerB (COG0560)
